Glycolysis in Sandaracinomonas limnophila

Class: Carbohydrate degradation. Proteins placed by automatic annotation (unreviewed entries).

Sub-pathway: D-glyceraldehyde 3-phosphate and glycerone phosphate from D-glucose
Step 2 of 4: glucose-6-phosphate isomerase (EC 5.3.1.9). Genes: pgi (EOJ36_01755, A0A437PWV5)
  alpha-D-glucose 6-phosphate = beta-D-fructose 6-phosphate [RHEA:11816]
Step 3 of 4: 6-phosphofructokinase (EC 2.7.1.11). Genes: pfkA (EOJ36_02040, A0A437PX39)
  beta-D-fructose 6-phosphate + ATP = beta-D-fructose 1,6-bisphosphate + ADP + H(+) [RHEA:16109]
Step 4 of 4: fructose-bisphosphate aldolase (EC 4.1.2.13). Genes: EOJ36_11555 (A0A437PM54)
  beta-D-fructose 1,6-bisphosphate = D-glyceraldehyde 3-phosphate + dihydroxyacetone phosphate [RHEA:14729]

Sub-pathway: D-glyceraldehyde 3-phosphate from glycerone phosphate
Step 1 of 1: triose-phosphate isomerase (EC 5.3.1.1). Genes: tpiA (EOJ36_09750, A0A437PPG2)
  D-glyceraldehyde 3-phosphate = dihydroxyacetone phosphate [RHEA:18585]

Sub-pathway: pyruvate from D-glyceraldehyde 3-phosphate
Step 2 of 5: phosphoglycerate kinase (EC 2.7.2.3). Genes: pgk (EOJ36_03340, A0A437PXS9)
  (2R)-3-phosphoglycerate + ATP = (2R)-3-phospho-glyceroyl phosphate + ADP [RHEA:14801]
Step 3 of 5: phosphoglycerate mutase (2,3-diphosphoglycerate-dependent) (EC 5.4.2.11); phosphoglycerate mutase (2,3-diphosphoglycerate-independent) (EC 5.4.2.12). Genes: gpmI (EOJ36_05875, A0A437PUJ6)
  (2R)-2-phosphoglycerate = (2R)-3-phosphoglycerate [RHEA:15901]
Step 4 of 5: phosphopyruvate hydratase (EC 4.2.1.11). Genes: eno (EOJ36_05895, A0A437PUL8)
  (2R)-2-phosphoglycerate = phosphoenolpyruvate + H2O [RHEA:10164]
Step 5 of 5: pyruvate kinase (EC 2.7.1.40). Genes: pyk (EOJ36_10655, A0A437PMN2)
  pyruvate + ATP = phosphoenolpyruvate + ADP + H(+) [RHEA:18157]
